Pathway: Thiamine metabolism - Mucilaginibacter xinganensis
KEGG pathway muc00730
Organism: Mucilaginibacter xinganensis (Prokaryotes > Bacteria > Bacteroidota > Mucilaginibacter)
Derived from the reference map by orthology, which does not show that the pathway is active here.
Class: Metabolism > Metabolism of cofactors and vitamins

Reactions:
* 4-Amino-5-hydroxymethyl-2-methylpyrimidine diphosphate + 2-(2-Carboxy-4-methylthiazol-5-yl)ethyl phosphate => Thiamin monophosphate. 4-Amino-5-hydroxymethyl-2-methylpyrimidine diphosphate + 2-(2-Carboxy-4-methylthiazol-5-yl)ethyl phosphate <=> Thiamin monophosphate + Diphosphate + CO2 (R10712, EC 2.5.1.3). Catalysed by thiamine-phosphate pyrophosphorylase: MuYL_0686.
* Thiamin monophosphate => Thiamin diphosphate. ATP + Thiamin monophosphate <=> ADP + Thiamin diphosphate (R00617, EC 2.7.4.16). Catalysed by thiamine-monophosphate kinase: MuYL_0418.
* Thiamin monophosphate => Thiamine. Thiamin monophosphate + H2O <=> Thiamine + Orthophosphate (R02135, EC 3.1.3.100). Catalysed by ribosome biogenesis GTPase / thiamine phosphate phosphatase: MuYL_1544.
* 4-Amino-5-hydroxymethyl-2-methylpyrimidine diphosphate + 4-Methyl-5-(2-phosphooxyethyl)thiazole => Thiamin monophosphate. 4-Amino-5-hydroxymethyl-2-methylpyrimidine diphosphate + 4-Methyl-5-(2-phosphooxyethyl)thiazole <=> Diphosphate + Thiamin monophosphate (R03223, EC 2.5.1.3). Catalysed by thiamine-phosphate pyrophosphorylase: MuYL_0686.
* Thiamin diphosphate => Thiamin monophosphate. Thiamin diphosphate + H2O <=> Thiamin monophosphate + Orthophosphate (R00615, EC 3.6.1.-). Catalysed by ribosome biogenesis GTPase / thiamine phosphate phosphatase: MuYL_1544.
* Thiamin diphosphate => Thiamin triphosphate. Thiamin diphosphate + ADP <=> Thiamin triphosphate + AMP (R11319, EC 2.7.4.3). Catalysed by adenylate kinase: MuYL_4885.
* D-Glyceraldehyde 3-phosphate + Pyruvate => 1-Deoxy-D-xylulose 5-phosphate. Pyruvate + D-Glyceraldehyde 3-phosphate <=> 1-Deoxy-D-xylulose 5-phosphate + CO2 (R05636, EC 2.2.1.7). Catalysed by 1-deoxy-D-xylulose-5-phosphate synthase: MuYL_4171.
* [Enzyme]-cysteine + L-Cysteine => [Enzyme]-S-sulfanylcysteine. [Enzyme]-cysteine + L-Cysteine <=> [Enzyme]-S-sulfanylcysteine + L-Alanine (R07460, EC 2.8.1.7). Catalysed by cysteine desulfurase: MuYL_1856, MuYL_2052, MuYL_3428.
